Phenylpropanoid biosynthesis in Pusillibacter faecalis
Subsystem of 2714358.3 (emmamglass/ProbioticsAndWomensHealth), a genome-scale metabolic model of Pusillibacter faecalis. It holds 3 reactions and 3 genes.
The model file names no subsystems; reactions are grouped by the subsystem or pathway that their identifiers have in BiGG, VMH, KEGG or MetaCyc, so a group may be only a fragment of its pathway.
Identifiers like now:GBF35_11770 are KEGG genes, often of other species, which seem to stand in for this genome's matching genes.

- beta-D-Glucosyl-2-coumarinate + H2O ⇌ 2-Coumarinate + beta-D-Glucose in the cytosol. Beta-D-Glucosyl-2-Coumarinate Glucohydrolase (EC 3.2.1.21), encoded by now:GBF35_11770 or noa:BKM31_32915.
- 4-Coumarate + H+ → 4-Vinylphenol + CO2 in the cytosol. phenylacrylic acid decarboxylase (EC 4.1.1.-), encoded by cck:Ccar_07980.
- Caffeate + H+ → 3,4-Dihydroxystyrene + CO2 in the cytosol. rxn02415 (EC 4.1.1.-), encoded by cck:Ccar_07980.

Genes: now:GBF35_11770, noa:BKM31_32915, cck:Ccar_07980